MapMan bin: Protein translocation > nucleus > nucleocytoplasmic transport
Species: Chenopodium quinoa
Database: MapMan bin assignment (PLAZA 5.0)
Identifier: 23.5.1
Parent bin: Protein translocation > nucleus
Child terms with annotated genes: Protein translocation > nucleus > nucleocytoplasmic transport > nuclear pore complex (NPC) (60); Protein translocation > nucleus > nucleocytoplasmic transport > cargo receptor activities (46); Protein translocation > nucleus > nucleocytoplasmic transport > GTPase (Ran) (3); Protein translocation > nucleus > nucleocytoplasmic transport > Ran-activating protein (Ran-GAP) (1); Protein translocation > nucleus > nucleocytoplasmic transport > Ran-activation accessory protein (RanBP1) (2); Protein translocation > nucleus > nucleocytoplasmic transport > RanGDP-specific nuclear import factor (NTF2) (5)

Protein translocation > nucleus > nucleocytoplasmic transport > nuclear pore complex (NPC) (60):
AUR62020996, LOC110716618, AUR62011127, AUR62012239, AUR62010819, LOC110722667, LOC110692417, AUR62012541, AUR62026733, LOC110688056, AUR62008561, LOC110734891, LOC110703330, LOC110716838, AUR62028377, AUR62042820, AUR62025374, AUR62015058, LOC110725029, LOC110703188, LOC110725647, LOC110688582, AUR62003828, LOC110739698, LOC110684413,
AUR62015878, LOC110683164, LOC110738864, AUR62001975, LOC110705566, AUR62028465, LOC110732371, AUR62024500, LOC110728217, LOC110693477, AUR62022182, LOC110701892, LOC110722835, AUR62042457, AUR62013700, AUR62027959, LOC110710796, AUR62019191, LOC110739303, LOC110707330, AUR62018437, LOC110713213, AUR62008559, LOC110699266, LOC110698746,
AUR62044223, AUR62010090, AUR62004139, LOC110729850, LOC110712429, AUR62030013, LOC110718175, LOC110682704, LOC110724126, LOC110720890

Protein translocation > nucleus > nucleocytoplasmic transport > cargo receptor activities (46):
- AUR62002576
- AUR62004837
- AUR62005028
- AUR62010444
- AUR62011064
- AUR62011778
- AUR62016152
- AUR62018433
- AUR62019169
- AUR62028167
- AUR62029998
- AUR62030473
- AUR62030508
- AUR62030785
- AUR62035521
- AUR62036490
- LOC110682678 (exportin-7-like)
- LOC110682906 (importin-5-like)
- LOC110683661 (importin subunit alpha-9-like)
- LOC110684382 (exportin-T-like)
- LOC110685999 (importin-9-like)
- LOC110688085 (exportin-T-like)
- LOC110688664 (transportin MOS14-like)
- LOC110689166 (importin-5-like)
- LOC110689759 (importin subunit alpha-like)
- LOC110692672 (importin subunit alpha-1-like)
- LOC110698096 (importin-4-like)
- LOC110700046 (importin beta-like SAD2)
- LOC110700486 (transportin MOS14-like)
- LOC110701193 (importin subunit alpha-4-like)
- LOC110702650 (transportin MOS14-like)
- LOC110704559 (exportin-4-like)
- LOC110704794 (importin-5-like)
- LOC110713853 (importin-4-like)
- LOC110714770 (exportin-7-like)
- LOC110714771 (exportin-7-A-like)
- LOC110720598 (importin-9-like)
- LOC110720856 (exportin-2-like)
- LOC110726557 (transportin MOS14-like)
- LOC110726764 (protein EXPORTIN 1A)
- LOC110727969 (importin subunit alpha-like)
- LOC110728421 (importin subunit beta-1-like)
- LOC110729119 (transportin-1-like)
- LOC110736522 (importin subunit alpha-4-like)
- LOC110737017 (protein HASTY 1-like)
- LOC110738837 (importin subunit beta-1-like)

Protein translocation > nucleus > nucleocytoplasmic transport > GTPase (Ran) (3):
AUR62011068 AUR62024874 LOC110704517

Protein translocation > nucleus > nucleocytoplasmic transport > Ran-activating protein (Ran-GAP) (1):
- AUR62023568

Protein translocation > nucleus > nucleocytoplasmic transport > Ran-activation accessory protein (RanBP1) (2):
LOC110740337, LOC110711827

Protein translocation > nucleus > nucleocytoplasmic transport > RanGDP-specific nuclear import factor (NTF2) (5):
- AUR62028913
- AUR62029401
- LOC110681848 (nuclear transport factor 2-like)
- LOC110711118 (nuclear transport factor 2-like)
- LOC110731380 (nuclear transport factor 2-like)
